L-isoleucine biosynthesis in Fusarium mexicanum

Class: Amino-acid biosynthesis. Proteins placed by automatic annotation (unreviewed entries).

Sub-pathway: 2-oxobutanoate from L-threonine
Step 1 of 1: threonine ammonia-lyase (EC 4.3.1.19). Genes: FMEXI_583 (A0A8H5NAL1)
  L-threonine = 2-oxobutanoate + NH4(+) [RHEA:22108]

Sub-pathway: L-isoleucine from 2-oxobutanoate
Step 1 of 4: acetolactate synthase (EC 2.2.1.6). Genes: FMEXI_3006 (A0A8H5JDB4)
  2 pyruvate + H(+) = (2S)-2-acetolactate + CO2 [RHEA:25249]
Step 2 of 4: ketol-acid reductoisomerase (NADP(+)) (EC 1.1.1.86); ketol-acid reductoisomerase [NAD(P)(+)] (EC 1.1.1.383). Genes: FMEXI_10900 (A0A8H5IG27)
  (2R)-2,3-dihydroxy-3-methylbutanoate + NADP(+) = (2S)-2-acetolactate + NADPH + H(+) [RHEA:22068]
  (2R,3R)-2,3-dihydroxy-3-methylpentanoate + NADP(+) = (S)-2-ethyl-2-hydroxy-3-oxobutanoate + NADPH + H(+) [RHEA:13493]
Step 3 of 4: dihydroxy-acid dehydratase (EC 4.2.1.9). Genes: FMEXI_8702 (A0A8H5MSL6)
  (2R)-2,3-dihydroxy-3-methylbutanoate = 3-methyl-2-oxobutanoate + H2O [RHEA:24809]
  (2R,3R)-2,3-dihydroxy-3-methylpentanoate = (S)-3-methyl-2-oxopentanoate + H2O [RHEA:27694]
Step 3 of 4: dihydroxy-acid dehydratase (EC 4.2.1.9). Genes: FMEXI_6145 (A0A8H5IZV0)
  (2R,3R)-2,3-dihydroxy-3-methylpentanoate = (S)-3-methyl-2-oxopentanoate + H2O [RHEA:27694]
  (2R)-2,3-dihydroxy-3-methylbutanoate = 3-methyl-2-oxobutanoate + H2O [RHEA:24809]

Not placed at a step:
Other members. Genes: FMEXI_11815 (A0A8H5MMT6)
